Pathway: RNA degradation - Brevundimonas fontaquae
KEGG pathway bfq03018
Organism: Brevundimonas fontaquae (Prokaryotes > Bacteria > Alphaproteobacteria > Brevundimonas)
Derived from the reference map by orthology, which does not show that the pathway is active here.
Only part of this genome's gene assignments is listed here.
Class: Genetic Information Processing > Folding, sorting and degradation

## Genes
- pnp (JX001_02110): polyribonucleotide nucleotidyltransferase [K00962; EC 2.7.7.8]
- JX001_07255: CCA tRNA nucleotidyltransferase [K00970; EC 2.7.7.19]
- eno (JX001_10690): enolase 1/2/3 [K01689; EC 4.2.1.11]
- rho (JX001_01780): transcription termination factor Rho [K03628]
- recQ (JX001_00790): ATP-dependent DNA helicase RecQ [K03654; EC 5.6.2.4]
- hfq (JX001_10775): host factor-I protein [K03666]
- dnaK (JX001_01835): molecular chaperone DnaK [K04043]
- groL (JX001_00765): chaperonin GroEL [K04077; EC 5.6.1.7]
- rnr (JX001_12775): ribonuclease R [K12573; EC 3.1.13.1]
- ppk2 (JX001_16125): polyphosphate kinase [K22468; EC 2.7.4.34]
